Organism: Donghicola tyrosinivorans. Proteins placed by automatic annotation (unreviewed entries).

Sub-pathway: L-homocysteine from S-adenosyl-L-homocysteine
Step 1 of 1: adenosylhomocysteinase (EC 3.13.2.1). Genes: ahcY (CLV74_103166, A0A2T0WY25)
  S-adenosyl-L-homocysteine + H2O = L-homocysteine + adenosine [RHEA:21708]

Pathway: L-homocysteine biosynthesis (amino-acid biosynthesis) in Donghicola tyrosinivorans.
